IMP biosynthesis via salvage pathway in Aplosporella prunicola CBS 121167

Class: Purine metabolism. Proteins placed by automatic annotation (unreviewed entries).

Other members. Genes: K452DRAFT_282896 (A0A6A6BRR1)
